Glaesserella parasuis LSR017

Carbohydrate-active enzymes of this genome, by CAZy family (locus or protein name [GenBank protein]).
Taxonomy ID: 738
Lineage: cellular organisms; Bacteria; Pseudomonadati; Pseudomonadota; Gammaproteobacteria; Pasteurellales; Pasteurellaceae; Glaesserella
Glycoside Hydrolases (GH) in 18 proteins; GlycosylTransferases (GT) in 28 proteins; Carbohydrate Esterases (CE) in 2 proteins; Carbohydrate-Binding Modules (CBM) in 5 proteins

GH3
  ACM22A_010325 (NagZ) [XTO76398.1]
GH23
  ACM22A_006105 (MltC) [XTO75665.1]
  ACM22A_000930 [XTO76825.1]
  ACM22A_009505 (MltF) [XTO76250.1]
GH24
  ACM22A_011620 [XTO76629.1]
  ACM22A_000515 [XTO76754.1]
  ACM22A_009705 [XTO76286.1]
GH29
  ACM22A_006985 [XTO75819.1]
GH32
  ACM22A_009300 [XTO76213.1]
GH33
  ACM22A_006545 [XTO75742.1]
GH35
  ACM22A_001745 [XTO76975.1]
GH77
  ACM22A_001525 (MalQ) [XTO76934.1]
GH102
  ACM22A_011735 (MltA) [XTO76647.1]
GH103
  ACM22A_011400 [XTO77788.1]
GH108
  ACM22A_005225 [XTO77596.1]
GH165
  ACM22A_007690 [XTO75940.1]
GT2
  ACM22A_010190 [XTO76376.1]
  ACM22A_003210 [XTO77244.1]
  ACM22A_002500 [XTO77115.1]
  ACM22A_003215 [XTO77245.1]
GT4
  ACM22A_010360 [XTO76405.1]
  ACM22A_010365 (fragment) [XTO76406.1]
GT5
  ACM22A_001275 (GlgA) [XTO76889.1]
GT9
  ACM22A_010150 [XTO76368.1]
  ACM22A_008860 (WaaF) [XTO76136.1]
  ACM22A_006275 [XTO75694.1]
  ACM22A_010345 [XTO76402.1]
GT19
  ACM22A_010095 (LpxB) [XTO76357.1]
GT25
  ACM22A_010370 [XTO76407.1]
  ACM22A_010355 [XTO76404.1]
GT26
  ACM22A_009075 (WecG) [XTO76174.1]
GT28
  ACM22A_002095 (MurG) [XTO77043.1]
GT30
  ACM22A_005905 (WaaA) [XTO75644.1]
GT32
  ACM22A_009235 [XTO76202.1]
GT35
  ACM22A_011365 [XTO76584.1]
  ACM22A_002205 (GlgP) [XTO77062.1]
GT51
  ACM22A_009090 (MrcB) [XTO76177.1]
  ACM22A_001465 (MtgA) [XTO76923.1]
  ACM22A_002820 [XTO77173.1]
GT52
  ACM22A_002515 [XTO77118.1]
GT56
  ACM22A_009085 [XTO76176.1]
GT119
  ACM22A_002100 (FtsW) [XTO77044.1]
  ACM22A_008400 (RodA) [XTO76060.1]
GT120
  ACM22A_009080 (WzyE) [XTO76175.1]
CE9
  ACM22A_003985 (NagA) [XTO77372.1]
CE11
  ACM22A_002065 (LpxC) [XTO77037.1]
CBM48+GH13
  ACM22A_001285 (GlgX) [XTO76891.1]
  ACM22A_001295 (GlgB) [XTO76893.1]
CBM50
  ACM22A_007800 [XTO75961.1]
  ACM22A_007795 (NlpD) [XTO75960.1]
  ACM22A_003240 [XTO77248.1]